Cellulose degradation in Aspergillus novofumigatus IBT 16806

Class: Glycan metabolism. Proteins placed by automatic annotation (unreviewed entries).

Other members. Genes: P174DRAFT_54183 (A0A2I1BUV3), P174DRAFT_395615 (A0A2I1BXT0), P174DRAFT_431600 (A0A2I1CAQ0), P174DRAFT_449411 (A0A2I1CB75), P174DRAFT_386368 (A0A2I1CBW8), P174DRAFT_440074 (A0A2I1CD11), P174DRAFT_510088 (A0A2I1CH75)
